Organism: Zea mays
Source: MapMan bin assignment (PLAZA 5.0)

Membrane-associated (2):
LOC100275036 LOC100382006

Subgroup 2 (1):
LOC100194033

MapMan bin: Nucleotide metabolism > purines > GMP biosynthesis > AMP deaminase activities
Identifier: 6.1.2.1
Parent bin: Nucleotide metabolism > purines > GMP biosynthesis
Child terms with annotated genes: Nucleotide metabolism > purines > GMP biosynthesis > AMP deaminase activities > membrane-associated AMP deaminase (FAC1) (2); Nucleotide metabolism > purines > GMP biosynthesis > AMP deaminase activities > N6-methylated-AMP deaminase (MAPDA/ADAL) (1)
